TCA cycle in Afifella pfennigii DSM 17143
Subsystem of EMBL GEMs Afifella pfennigii DSM 17143, a genome-scale metabolic model of Afifella pfennigii DSM 17143. It holds 3 reactions and 5 genes.
The model file names no subsystems; reactions are grouped by the subsystem or pathway that their identifiers have in BiGG, VMH, KEGG or MetaCyc, so a group may be only a fragment of its pathway.

1. Pyruvate carboxylase, EC 6.4.1.1
   ATP + Bicarbonate + Pyruvate => ADP + H+ + Oxaloacetate + Phosphate  (cytosol)
   Genes: WP_026381434.1

2. Pyruvate dehydrogenase (dihydrolipoamide dehydrogenase) reversible, EC 1.8.1.4
   NAD+ + Dihydrolipoamide => H+ + NADH + Lipoamide  (cytosol)
   Genes: WP_026379490.1 or WP_026380254.1 or WP_026381671.1

3. Oxoglutarate dehydrogenase (lipoamide), EC 1.2.4.2
   2-Oxoglutarate + H+ + Lipoamide <=> CO2 + S Succinyldihydrolipoamide  (cytosol)
   Genes: WP_026381674.1